Oxidative phosphorylation in Actinoplanes philippinensis

Class: Energy metabolism. Proteins placed by automatic annotation (unreviewed entries).

Member: cytochrome-c oxidase (EC 7.1.1.9). Genes: SAMN05421541_102106 (A0A1I2B4C1)
  4 Fe(II)-[cytochrome c] + O2 + 8 H(+)(in) = 4 Fe(III)-[cytochrome c] + 2 H2O + 4 H(+)(out) [RHEA:11436]
